Organism: Subdoligranulum variabile DSM 15176
Category: Metabolite Pathway / Metabolic
Propagated by homology from SMP0002108

Description
2-O-α-Mannosyl-D-glycerate (MG; also named as Alpha-Mannosylglycerate) is an organic compound that will affect the osmosis in hyperthermophilic archaea and bacteria. In E.coli, 2-O-α-mannosyl-D-glycerate PTS permease (mngA) import MG into cell, and then phosphorylate MG to 2-O-(6-phospho-α-mannosyl)-D-glycerate by phosphocarrier protein HPr. 2-O-(6-phospho-α-mannosyl)-D-glycerate is converted to glyceric acid as well as mannose 6-phosphate by alpha-mannosidase mngB. Finally, glyceric acid is catalyzed to 2-Phospho-D-glyceric acid with ATP as energy source by Glycerate kinase 2. E.coli can't use MG as osmotic stress protection, but it can use MG as a carbon source.

Proteins
Phosphocarrier protein HPr

Genes in the diagram
SUBVAR_05617, SUBVAR_06309, SUBVAR_05354, SUBVAR_05669

Compounds and other labels in the diagram
2(α-D-Mannosyl)-D-glycerate; 2-O-(6-Phospho-α-mannosyl)-D-glycerate; 2-Phospho-D-glyceric acid; Adenosine diphosphate; Adenosine triphosphate; Gluconeogenesis; Glyceric acid; Hydrogen Ion; L-Malic acid; Mannose 6-phosphate; Protein; Water

Pathway: 2-O-alpha-Mannosyl-D-glycerate Degradation (SMP0489713, PW513604)